# Amino acid metabolism > degradation > aromatic amino acid > tyrosine > tyrosine aminotransferase (TAT)

Organism: Saccharum spontaneum
Source: MapMan bin assignment (PLAZA 5.0)

Genes assigned to this bin (20):
Sspon.02G0042320-1B, Sspon.02G0042320-1P, Sspon.02G0042320-2P, Sspon.02G0042320-3D, Sspon.02G0042320-3P, Sspon.02G0042320-4P, Sspon.02G0051900-1C, Sspon.03G0012440-1A, Sspon.03G0012440-2B, Sspon.03G0013940-1A, Sspon.05G0036480-1C, Sspon.06G0015380-1A, Sspon.06G0015380-1P, Sspon.06G0015380-1T, Sspon.06G0015380-2B, Sspon.06G0015380-3C, Sspon.06G0017810-1A, Sspon.06G0017810-2B, Sspon.06G0017810-3C, Sspon.06G0017810-4D

Identifier: 4.2.8.4.1
Parent bin: Amino acid metabolism > degradation > aromatic amino acid > tyrosine
